# Bacterial chemotaxis - Trichodesmium erythraeum
KEGG pathway ter02030
Organism: Trichodesmium erythraeum (Prokaryotes > Bacteria > Cyanobacteriota > Trichodesmium)
Projected from a reference pathway through KEGG orthologs, so not all of it need apply to this organism.
Class: Cellular Processes > Cell motility

Interactions and regulation (reference wiring, genes placed by orthology)
Tery_4224 [cheA] activates Tery_4227 [cheB] by phosphorylation.
D-Galactose activates Tery_0801 [mglB].

Genes
Tery_0801: putative galactoside ABC transporter [K10540]
Tery_4224: CheA signal transduction histidine kinases [K03407; EC 2.7.13.3]
Tery_4225: CheW protein [K03408]
Tery_3247: CheW protein [K03408]
Tery_4227: response regulator receiver modulated CheB methylesterase [K03412; EC 3.1.1.61, 3.5.1.44]
Tery_4228: MCP methyltransferase, CheR-type [K00575; EC 2.1.1.80]
